One subsystem of AGORA2 Dolosigranulum pigrum ATCC 51524, a genome-scale metabolic model of Dolosigranulum pigrum ATCC 51524, version 2.01: 11 reactions and 10 genes.

1. D-Fructose 1-Phosphate D-Glyceraldehyde-3-Phosphate-Lyase, EC 4.1.2.13
   D-Fructose 1-phosphate <=> Dihydroxyacetone phosphate + D-Glyceraldehyde  (cytosol)
   Genes: HMPREF9703_RS00790 or HMPREF9703_RS00680

2. L-fuculose 1-phosphate aldolase, EC 4.1.2.17
   L-Fuculose 1-phosphate <=> Dihydroxyacetone phosphate + (S)-lactaldehyde  (cytosol)
   Genes: HMPREF9703_RS08360

3. Rhamnulose-1-phosphate aldolase, EC 4.1.2.19
   L-Rhamnulose 1-phosphate <=> Dihydroxyacetone phosphate + (S)-lactaldehyde  (cytosol)
   Genes: HMPREF9703_RS03515

4. L-fucose isomerase, EC 5.3.1.25
   L-fucose <=> L-fuculose  (cytosol)
   Genes: HMPREF9703_RS08355

5. L-fuculokinase, EC 2.7.1.51
   ATP + L-fuculose => ADP + L-Fuculose 1-phosphate + proton  (cytosol)

6. Hexokinase (D-Mannose:ATP), EC 2.7.1.1, 2.7.1.7
   ATP + D-Mannose => ADP + proton + D-Mannose 6-phosphate  (cytosol)

7. Mannose-6-Phosphate Isomerase, EC 5.3.1.8
   D-Mannose 6-phosphate <=> D-Fructose 6-phosphate  (cytosol)
   Genes: HMPREF9703_RS01765

8. mannitol-1-phosphate 5-dehydrogenase, EC 1.1.1.17
   D-Mannitol 1-phosphate + Nicotinamide adenine dinucleotide <=> D-Fructose 6-phosphate + proton + Nicotinamide adenine dinucleotide - reduced  (cytosol)
   Genes: HMPREF9703_RS06565

9. sorbitol-6-phosphate dehydrogenase, EC 1.1.1.140
   Nicotinamide adenine dinucleotide + D-Sorbitol 6-phosphate <=> D-Fructose 6-phosphate + proton + Nicotinamide adenine dinucleotide - reduced  (cytosol)
   Genes: HMPREF9703_RS06560 or HMPREF9703_RS00245

10. Hexokinase (D-Fructose:ATP), EC 2.7.1.1, 2.7.1.4
   ATP + D-Fructose => ADP + D-Fructose 6-phosphate + proton  (cytosol)

11. rhamnulokinase, EC 2.7.1.5
   ATP + L-Rhamnulose => ADP + proton + L-Rhamnulose 1-phosphate  (cytosol)
   Genes: HMPREF9703_RS08365

Subsystem: Fructose and mannose metabolism